Glycerophospholipid metabolism in Arthrobacter terricola

Class: Membrane lipid metabolism. Proteins placed by automatic annotation (unreviewed entries).

Member: glycerol-3-phosphate dehydrogenase [NAD(P)(+)] (EC 1.1.1.94); glycerol-3-phosphate dehydrogenase (NAD(+)) (EC 1.1.1.8). Genes: gpsA (E1809_11625, A0A4R5KJR2)
  sn-glycerol 3-phosphate + NAD(+) = dihydroxyacetone phosphate + NADH + H(+) [RHEA:11092]
  sn-glycerol 3-phosphate + NADP(+) = dihydroxyacetone phosphate + NADPH + H(+) [RHEA:11096]
